One subsystem of 16bestgem Fragilariopsis cylindrus, a genome-scale metabolic model of Fragilariopsis cylindrus: 7 reactions and 19 genes.

- N-acetyl-L-ornithine + 2-oxoglutarate <=> L-glutamate + N-acetyl-L-glutamate 5-semialdehyde in the cytosol. N-acetylornithine aminotransferase, encoded by (FRACYDRAFT_269005) or (FRACYDRAFT_277974) or (FRACYDRAFT_186183).
- N-acetyl-L-glutamate 5-semialdehyde + NADP+ + phosphate <=> H+ + N-acetylglutamyl-phosphate + NADPH in the cytosol. N-acetyl-gamma-glutamyl-phosphate reductase, encoded by (FRACYDRAFT_275170) or (FRACYDRAFT_180590) or (FRACYDRAFT_195266) or (FRACYDRAFT_226908).
- N-acetyl-L-glutamate + ATP <=> N-acetylglutamyl-phosphate + ADP in the cytosol. acetylglutamate kinase, encoded by (FRACYDRAFT_275170) or (FRACYDRAFT_180590) or (FRACYDRAFT_269031).
- L-glutamate + acetyl-CoA <=> H+ + N-acetyl-L-glutamate + CoA in the cytosol. arginine biosynthesis bifunctional protein ArgJ, encoded by (FRACYDRAFT_167142) or (FRACYDRAFT_185131) or (FRACYDRAFT_207120) or (FRACYDRAFT_275170).
- L-aspartate + L-citrulline + ATP => H+ + L-arginino-succinate + diphosphate + AMP in the cytosol. argininosuccinate synthase, encoded by FRACYDRAFT_207847.
- L-arginino-succinate <=> L-arginine + fumarate in the cytosol. argininosuccinate lyase, encoded by (FRACYDRAFT_262171) or (FRACYDRAFT_270426).
- 2 ATP + L-glutamine + hydrogencarbonate + H2O => L-glutamate + carbamoyl phosphate + 2 ADP + phosphate + 2 H+ in the cytosol. Carbon-dioxide:L-glutamine amido-ligase (ADP-forming,, encoded by (FRACYDRAFT_169332) or (FRACYDRAFT_264682) or (FRACYDRAFT_183642) or (FRACYDRAFT_209655) or (FRACYDRAFT_190753).

Genes: FRACYDRAFT_275170, FRACYDRAFT_180590, FRACYDRAFT_269031, FRACYDRAFT_269005, FRACYDRAFT_277974, FRACYDRAFT_186183, FRACYDRAFT_262171, FRACYDRAFT_270426, FRACYDRAFT_207847, FRACYDRAFT_169332, FRACYDRAFT_264682, FRACYDRAFT_183642, FRACYDRAFT_209655, FRACYDRAFT_190753, FRACYDRAFT_195266, FRACYDRAFT_226908, FRACYDRAFT_167142, FRACYDRAFT_185131, FRACYDRAFT_207120

Subsystem: L-arginine biosynthesis III (via N-acetyl-L-citrulline)